MapMan bin: Protein biosynthesis > organelle machinery > translation initiation > methionyl-tRNA formyltransferase
Species: Sorghum bicolor
Database: MapMan bin assignment (PLAZA 5.0)
Identifier: 17.7.3.1
Parent bin: Protein biosynthesis > organelle machinery > translation initiation

Genes assigned to this bin (1):
- LOC8063078 (methionyl-tRNA formyltransferase)
